EMBL GEMs Paraburkholderia phymatum STM815: Methionine Metabolism
Organism: Paraburkholderia phymatum STM815
16 reactions and 20 genes.
The model file names no subsystems; reactions are grouped by the subsystem or pathway that their identifiers have in BiGG, VMH, KEGG or MetaCyc, so a group may be only a fragment of its pathway.

reaction | equation | compartment | EC | gene rule | PMID
Adenosylhomocysteinase | S-Adenosyl-L-homocysteine + H2O ⇌ Adenosine + L-Homocysteine | cytosol | 3.3.1.1 | WP_012402269.1 | -
Methionine synthase | 5-Methyltetrahydrofolate + L-Homocysteine → H+ + L-Methionine + 5,6,7,8-Tetrahydrofolate | cytosol | 2.1.1.13 | WP_012404711.1 or WP_085965091.1 | -
Methionine adenosyltransferase | ATP + H2O + L-Methionine → S-Adenosyl-L-methionine + Phosphate + Diphosphate | cytosol | 2.5.1.6 | WP_012399503.1 | -
Methionine g lyase | H2O + L-Methionine → 2-Oxobutanoate + Ammonium + Methanethiol | cytosol | 4.4.1.11 | WP_012404847.1 | -
Methionine oxidation (spontaneous) | Hydrogen peroxide + L-Methionine → H2O + L-Methionine Sulfoxide | cytosol | - | none (spontaneous) | -
L-methionine-S-oxide reductase | L-Methionine Sulfoxide + Reduced thioredoxin → H2O + L-Methionine + Oxidized thioredoxin | cytosol | 1.8.4.14 | WP_012399928.1 or WP_012406355.1 or (WP_007586494.1 and WP_012404664.1) or (WP_012399933.1 and WP_012404664.1) or (WP_012402001.1 and WP_012404664.1) | -
Methionine oxidation 2 (spontaneous) | Hydrogen peroxide + L-Methionine → H2O + L-methionine-R-sulfoxide | cytosol | - | none (spontaneous) | -
L-methionine-R-sulfoxide reductase | L-methionine-R-sulfoxide + Reduced thioredoxin → H2O + L-Methionine + Oxidized thioredoxin | cytosol | 1.8.4.14 | WP_012404666.1 or WP_012406355.1 | -
METS | 5-Methyltetrahydrofolate + L-Homocysteine → L-Methionine + 5,6,7,8-Tetrahydrofolate | cytosol | 2.1.1.13 | WP_012404711.1 or WP_085965091.1 | -
S-adenosylhomocysteine nucleosidase | S-Adenosyl-L-homocysteine + H2O → Adenine + S-Ribosyl-L-homocysteine | cytosol | 3.2.2.9 | WP_012400981.1 | -
Homoserine O trans acetylase | Acetyl-CoA + L-Homoserine ⇌ CoA + O Acetyl L homoserine | cytosol | 2.3.1.31 | WP_012400964.1 or WP_012406806.1 or (WP_012399485.1 and WP_012399486.1) | -
O acetylhomoserine  thiol  lyase | Hydrogen sulfide + O Acetyl L homoserine → Acetate + H+ + L-Homocysteine | cytosol | 2.5.1.49 | WP_012400964.1 or WP_012406651.1 or WP_012406802.1 | -
Homoserine O-succinyltransferase | L-Homoserine + Succinyl-CoA → CoA + O-Succinyl-L-homoserine | cytosol | 2.3.1.46 | - | -
O-succinylhomoserine lyase (L-cysteine) | L-Cysteine + O-Succinyl-L-homoserine → L-Cystathionine + H+ + Succinate | cytosol | 2.5.1.48 | WP_012400964.1 | -
Cystathionine b-lyase | L-Cystathionine + H2O → L-Homocysteine + Ammonium + Pyruvate | cytosol | 4.4.1.8 | WP_012400964.1 or WP_012404723.1 | -
O-succinylhomoserine lyase (H2S) | Hydrogen sulfide + O-Succinyl-L-homoserine → H+ + L-Homocysteine + Succinate | cytosol | 2.5.1.48 | WP_012400964.1 | -